DUMP biosynthesis in Schaalia canis

Class: Pyrimidine metabolism. Proteins placed by automatic annotation (unreviewed entries).

Sub-pathway: dUMP from dCTP
Step 1 of 1: dCTP deaminase (dUMP-forming) (EC 3.5.4.30). Genes: dcd (EII11_02890, A0A3P1SFX7)
  dCTP + 2 H2O = dUMP + NH4(+) + diphosphate [RHEA:19205]
